A KEGG organism pathway
Organism: Dolichospermum heterosporum (Prokaryotes > Bacteria > Cyanobacteriota > Dolichospermum)
Projected from a reference pathway through KEGG orthologs, so not all of it need apply to this organism.
Only part of this genome's gene assignments is listed here.

Reactions
N-Acylsphingosine => Glucosylceramide. UDP-glucose + N-Acylsphingosine <=> UDP + Glucosylceramide (R01497, EC 2.4.1.80). Catalysed by ceramide glucosyltransferase: hpnI (NG743_23740).
Glucosylceramide => N-Acylsphingosine. Glucosylceramide + H2O <=> D-Glucose + N-Acylsphingosine (R01498, EC 3.2.1.45). Catalysed by non-lysosomal glucosylceramidase: NG743_04910.
D-Glucosylsphingosine => Sphingosine. D-Glucosylsphingosine + H2O <=> D-Glucose + Sphingosine (R13178, EC 3.2.1.45). Catalysed by non-lysosomal glucosylceramidase: NG743_04910.

The pathway described above: Sphingolipid metabolism - Dolichospermum heterosporum
KEGG pathway dht00600
Class: Metabolism > Lipid metabolism
